Organism: Novisyntrophococcus fermenticellae JN500902, genome GCF_018866245.1 (Clostridia); 6 of 8 orthologous groups of one pathway present.

- Zwf, Glucose-6-phosphate dehydrogenase (COG0364; EC 1.1.1.49): KNL20_RS05690 (WP_230399647.1, 500 aa)
  D-glucose 6-phosphate + NADP(+) = 6-phospho-D-glucono-1,5-lactone + NADPH + H(+)
- Pgl, 6-phosphogluconolactonase (COG0363; EC 3.1.1.31): KNL20_RS09840 (WP_230397590.1, 242 aa)
  6-phospho-D-glucono-1,5-lactone + H2O = 6-phospho-D-gluconate + H(+)
- Gnd, 6-phosphogluconate dehydrogenase (COG0362; EC 1.1.1.44): KNL20_RS05695 (WP_230399648.1, 466 aa)
  6-phospho-D-gluconate + NADP(+) = D-ribulose 5-phosphate + CO2 + NADPH
- Rpe, Ribulose-5-phosphate 3-epimerase (COG0036; EC 5.1.3.1): KNL20_RS10875 (WP_230397772.1, 224 aa)
  D-ribulose 5-phosphate = D-xylulose 5-phosphate
- RpiB, Ribose 5-phosphate isomerase B (COG0698; EC 5.3.1.6): KNL20_RS11080 (WP_230397811.1, 143 aa), KNL20_RS12510 (WP_230398067.1, 151 aa)
  aldehydo-D-ribose 5-phosphate = D-ribulose 5-phosphate
- TalB, Transaldolase (COG0176; EC 2.2.1.2): KNL20_RS02905 (WP_230399157.1, 217 aa)
  D-sedoheptulose 7-phosphate + D-glyceraldehyde 3-phosphate = D-erythrose 4-phosphate + beta-D-fructose 6-phosphate
Not found in this genome: RpiA (COG0120), TktA (COG0021)

Pathway or system: Pentose phosphate pathway.
